PHAs Metabolism in Bradyrhizobium lablabi CCBAU 23086
Subsystem of EMBL GEMs Bradyrhizobium lablabi CCBAU 23086, a genome-scale metabolic model of Bradyrhizobium lablabi CCBAU 23086. It holds 14 reactions and 3 genes.
The model file names no subsystems; reactions are grouped by the subsystem or pathway that their identifiers have in BiGG, VMH, KEGG or MetaCyc, so a group may be only a fragment of its pathway.

1. DPHAPC100
   Coenzyme A + C10:0-Medium-chain length Polyhydroxyalkanoate. => (R)-Hydroxydecanoyl-CoA + Medium-chain length Polyhydroxyalkanoate growing.  (cytosol)
   Genes: WP_057857887.1

2. PHAPC100
   (R)-Hydroxydecanoyl-CoA + Medium-chain length Polyhydroxyalkanoate growing. => Coenzyme A + C10:0-Medium-chain length Polyhydroxyalkanoate.  (cytosol)
   Genes: WP_057859705.1 or WP_063800501.1

3. PHAPC120
   (R)-3-Hydroxydodecanoyl-CoA + Medium-chain length Polyhydroxyalkanoate growing. => Coenzyme A + C12:0-Medium-chain length Polyhydroxyalkanoate.  (cytosol)
   Genes: WP_057859705.1 or WP_063800501.1

4. DPHAPC120
   Coenzyme A + C12:0-Medium-chain length Polyhydroxyalkanoate. => (R)-3-Hydroxydodecanoyl-CoA + Medium-chain length Polyhydroxyalkanoate growing.  (cytosol)
   Genes: WP_057857887.1

5. PHAPC121
   (R)-Hydroxydodecanoyl-5-en-CoA + Medium-chain length Polyhydroxyalkanoate growing. => Coenzyme A + C12:1-Medium-chain length Polyhydroxyalkanoate.  (cytosol)
   Genes: WP_057859705.1 or WP_063800501.1

6. DPHAPC121
   Coenzyme A + C12:1-Medium-chain length Polyhydroxyalkanoate. => (R)-Hydroxydodecanoyl-5-en-CoA + Medium-chain length Polyhydroxyalkanoate growing.  (cytosol)
   Genes: WP_057857887.1

7. PHAPC140
   (R)-3-hydroxytetradecanoyl-coa + Medium-chain length Polyhydroxyalkanoate growing. => Coenzyme A + C14:0-Medium-chain length Polyhydroxyalkanoate.  (cytosol)
   Genes: WP_057859705.1 or WP_063800501.1

8. DPHAPC140
   Coenzyme A + C14:0-Medium-chain length Polyhydroxyalkanoate. => (R)-3-hydroxytetradecanoyl-coa + Medium-chain length Polyhydroxyalkanoate growing.  (cytosol)
   Genes: WP_057857887.1

9. PHAPC141
   (R)-3-hydroxy-cis-myristol-7-eoyl-CoA + Medium-chain length Polyhydroxyalkanoate growing. => Coenzyme A + C14:1-Medium-chain length Polyhydroxyalkanoate.  (cytosol)
   Genes: WP_057859705.1 or WP_063800501.1

10. DPHAPC141
   Coenzyme A + C14:1-Medium-chain length Polyhydroxyalkanoate. => (R)-3-hydroxy-cis-myristol-7-eoyl-CoA + Medium-chain length Polyhydroxyalkanoate growing.  (cytosol)
   Genes: WP_057857887.1

11. PHAPC60
   (R)-Hydroxyhexanoyl-CoA + Medium-chain length Polyhydroxyalkanoate growing. => Coenzyme A + C6:0-Medium-chain length Polyhydroxyalkanoate  (cytosol)
   Genes: WP_057859705.1 or WP_063800501.1

12. DPHAPC60
   Coenzyme A + C6:0-Medium-chain length Polyhydroxyalkanoate => (R)-Hydroxyhexanoyl-CoA + Medium-chain length Polyhydroxyalkanoate growing.  (cytosol)
   Genes: WP_057857887.1

13. PHAPC80
   (R)-Hydroxyoctanoyl-CoA + Medium-chain length Polyhydroxyalkanoate growing. => Coenzyme A + C8:0-Medium-chain length Polyhydroxyalkanoate.  (cytosol)
   Genes: WP_057859705.1 or WP_063800501.1

14. DPHAPC80
   Coenzyme A + C8:0-Medium-chain length Polyhydroxyalkanoate. => (R)-Hydroxyoctanoyl-CoA + Medium-chain length Polyhydroxyalkanoate growing.  (cytosol)
   Genes: WP_057857887.1

Genes: WP_057857887.1, WP_057859705.1, WP_063800501.1